Organism: Tabanus bromius. Proteins placed by automatic annotation (unreviewed entries).

Sub-pathway: GDP-L-fucose from GDP-alpha-D-mannose
Step 1 of 2: GDP-mannose 4,6-dehydratase (EC 4.2.1.47). Genes: A0A0K8TT02
  GDP-alpha-D-mannose = GDP-4-dehydro-alpha-D-rhamnose + H2O [RHEA:23820]

Not placed at a step:
Other members. Genes: A0A0K8TTM5

Pathway: GDP-L-fucose biosynthesis via de novo pathway (nucleotide-sugar biosynthesis) in Tabanus bromius.
